Lipopolysaccharide biosynthesis - Bordetella trematum
KEGG pathway btrm00540
Organism: Bordetella trematum (Prokaryotes > Bacteria > Betaproteobacteria > Bordetella)
The steps and any description are KEGG's general ones. This genome's genes are matched to them by orthology.
Only part of this genome's gene assignments is listed here.
Class: Metabolism > Glycan biosynthesis and metabolism

KDO2-lipid A biosynthesis, Raetz pathway, LpxL-LpxM type (module M00060, partly present)
1) UDP-N-acetyl-alpha-D-glucosamine => UDP-3-O-(3-hydroxytetradecanoyl)-N-acetylglucosamine. (3R)-3-Hydroxytetradecanoyl-[acyl-carrier protein] + UDP-N-acetyl-alpha-D-glucosamine <=> Acyl-carrier protein + UDP-3-O-(3-hydroxytetradecanoyl)-N-acetylglucosamine (R04567, EC 2.3.1.129). Catalysed by UDP-N-acetylglucosamine acyltransferase: lpxA (SAMEA390648703406).
2) UDP-3-O-(3-hydroxytetradecanoyl)-N-acetylglucosamine => UDP-3-O-(3-hydroxytetradecanoyl)-D-glucosamine. UDP-3-O-(3-hydroxytetradecanoyl)-N-acetylglucosamine + H2O <=> UDP-3-O-(3-hydroxytetradecanoyl)-D-glucosamine + Acetate (R04587, EC 3.5.1.108). Catalysed by UDP-3-O-[3-hydroxymyristoyl] N-acetylglucosamine deacetylase: lpxC (SAMEA390648700543).
3) UDP-3-O-(3-hydroxytetradecanoyl)-D-glucosamine => UDP-2,3-bis(3-hydroxytetradecanoyl)glucosamine. UDP-3-O-(3-hydroxytetradecanoyl)-D-glucosamine + (3R)-3-Hydroxytetradecanoyl-[acyl-carrier protein] <=> UDP-2,3-bis(3-hydroxytetradecanoyl)glucosamine + Acyl-carrier protein (R04550, EC 2.3.1.191). Catalysed by UDP-3-O-[3-hydroxymyristoyl] glucosamine N-acyltransferase: lpxD_2 (SAMEA390648703408).
4) UDP-2,3-bis(3-hydroxytetradecanoyl)glucosamine => Lipid X. UDP-2,3-bis(3-hydroxytetradecanoyl)glucosamine + H2O <=> UMP + Lipid X (R04549, EC 3.6.1.54). Catalysed by UDP-2,3-diacylglucosamine hydrolase: lpxH (SAMEA390648700061).
5) UDP-2,3-bis(3-hydroxytetradecanoyl)glucosamine + Lipid X => Lipid A disaccharide. UDP-2,3-bis(3-hydroxytetradecanoyl)glucosamine + Lipid X <=> UDP + Lipid A disaccharide (R04606, EC 2.4.1.182). Catalysed by lipid-A-disaccharide synthase: lpxB (SAMEA390648703405).
6) Lipid A disaccharide => 2,3,2'3'-Tetrakis(3-hydroxytetradecanoyl)-D-glucosaminyl-1,6-beta-D-glucosamine 1,4'-bisphosphate. ATP + Lipid A disaccharide <=> ADP + 2,3,2'3'-Tetrakis(3-hydroxytetradecanoyl)-D-glucosaminyl-1,6-beta-D-glucosamine 1,4'-bisphosphate (R04657, EC 2.7.1.130). Catalysed by tetraacyldisaccharide 4'-kinase: lpxK (SAMEA390648703640).
7) 2,3,2'3'-Tetrakis(3-hydroxytetradecanoyl)-D-glucosaminyl-1,6-beta-D-glucosamine 1,4'-bisphosphate => 3-Deoxy-D-manno-octulosonyl-lipid IV(A). 2,3,2'3'-Tetrakis(3-hydroxytetradecanoyl)-D-glucosaminyl-1,6-beta-D-glucosamine 1,4'-bisphosphate + CMP-3-deoxy-D-manno-octulosonate <=> 3-Deoxy-D-manno-octulosonyl-lipid IV(A) + CMP (R04658, EC 2.4.99.12). Catalysed by 3-deoxy-D-manno-octulosonic-acid transferase: kdtA (SAMEA390648701367).
8) 3-Deoxy-D-manno-octulosonyl-lipid IV(A) => KDO2-lipid IVA. 3-Deoxy-D-manno-octulosonyl-lipid IV(A) + CMP-3-deoxy-D-manno-octulosonate <=> KDO2-lipid IVA + CMP (R05074, EC 2.4.99.13). Catalysed by 3-deoxy-D-manno-octulosonic-acid transferase: kdtA.
9) KDO2-lipid IVA => Lauroyl-KDO2-lipid IV(A). Dodecanoyl-[acyl-carrier protein] + KDO2-lipid IVA <=> Lauroyl-KDO2-lipid IV(A) + Acyl-carrier protein (R05146, EC 2.3.1.241). Catalysed by Kdo2-lipid IVA lauroyltransferase/acyltransferase: htrB1 (SAMEA390648701397), htrB2 (SAMEA390648701398).
10) Lauroyl-KDO2-lipid IV(A) => KDO2-lipid A. Reaction R05075.

Further reactions
Lipid IIA => Lipid IIB. Palmitoylphosphatidylcholine + Lipid IIA <=> 2-Acyl-sn-glycero-3-phosphocholine + Lipid IIB (R12206, EC 2.3.1.251). Catalysed by lipid IVA palmitoyltransferase: pagP (SAMEA390648700533).
2,3,2'3'-Tetrakis(3-hydroxytetradecanoyl)-D-glucosaminyl-1,6-beta-D-glucosamine 1,4'-bisphosphate => Lipid IVB. Palmitoylphosphatidylcholine + 2,3,2'3'-Tetrakis(3-hydroxytetradecanoyl)-D-glucosaminyl-1,6-beta-D-glucosamine 1,4'-bisphosphate <=> 2-Acyl-sn-glycero-3-phosphocholine + Lipid IVB (R12187, EC 2.3.1.251). Catalysed by lipid IVA palmitoyltransferase: pagP.
Deacyl-lipid IVA => Deacyl-lipid IVB. Palmitoylphosphatidylcholine + Deacyl-lipid IVA <=> 2-Acyl-sn-glycero-3-phosphocholine + Deacyl-lipid IVB (R12200, EC 2.3.1.251). Catalysed by lipid IVA palmitoyltransferase: pagP.
3-Deoxy-D-manno-octulosonyl-lipid IV(A) => 4-O-Phospho-alpha-Kdo-(2->6)-lipid IVA. 3-Deoxy-D-manno-octulosonyl-lipid IV(A) + ATP <=> 4-O-Phospho-alpha-Kdo-(2->6)-lipid IVA + ADP (R09767, EC 2.7.1.166). Catalysed by 3-deoxy-D-manno-octulosonic acid kinase: kdkA (SAMEA390648703800).
KDO2-lipid A => (S)-2-Hydroxymyristate-modified lipid A. KDO2-lipid A + 2-Oxoglutarate + Oxygen <=> (S)-2-Hydroxymyristate-modified lipid A + Succinate + CO2 (R12210, EC 1.14.11.-). Catalysed by beta-hydroxylase: SAMEA390648702253.
KDO2-lipid A => C16-KDO2-lipid A. Palmitoylphosphatidylcholine + KDO2-lipid A <=> 2-Acyl-sn-glycero-3-phosphocholine + C16-KDO2-lipid A (R12211, EC 2.3.1.251). Catalysed by lipid IVA palmitoyltransferase: pagP.
Octadecanoyl-[acyl-carrier protein] + H. pylori KDO2-lipid IVA <=> Stearoyl-KDO2-lipid IVA + Acyl-carrier protein (R12193, EC 2.3.1.-). Catalysed by Kdo2-lipid IVA lauroyltransferase/acyltransferase: htrB1, htrB2.
3-Deoxy-D-manno-octulosonyl-lipid IV(A) + CMP-3-deoxy-D-manno-octulosonate <=> Di[3-deoxy-D-manno-octulosonyl]-lipid IV(A) + CMP (R06285, EC 2.4.99.13). Catalysed by 3-deoxy-D-manno-octulosonic-acid transferase: kdtA.

Other genes on the map
rfaC (SAMEA390648701366): lipopolysaccharide heptosyltransferase-1 [K02841; EC 2.4.99.23]
rfaF (SAMEA390648703775): ADP-heptose--LPS heptosyltransferase II [K02843; EC 2.4.99.24]
SAMEA390648701360: O-antigen polymerase [K02847; EC 2.4.99.26]
